A KEGG organism pathway
Organism: Ostrinia nubilalis (European corn borer) (Eukaryotes > Animals > Insects > Lepidoptera)
Genes are placed on KEGG's reference pathway by orthology. The organism may not use every step.

## Interactions and regulation (reference wiring, genes placed by orthology)
  Ctu1 activates Ctu2.
  Nfs1 activates Uba4.
  Urm1 activates Uba4.
  Mocs2B binds Uba4 and Mocs2A.

## Genes
  Nfs1 (135087808): cysteine desulfurase, mitochondrial [K04487; EC 2.8.1.7]
  Urm1 (135085369): ubiquitin-related modifier 1 homolog [K12161]
  Uba4 (135085184): adenylyltransferase and sulfurtransferase MOCS3 [K11996; EC 2.7.7.80, 2.8.1.11]
  Ctu1 (135071649): cytoplasmic tRNA 2-thiolation protein 1 [K14168; EC 2.7.7.-]
  Ctu2 (135071658): cytoplasmic tRNA 2-thiolation protein 2 [K14169]
  Mocs2A (135080514): molybdopterin synthase sulfur carrier subunit [K21232]
  Mocs2B (135080844): molybdopterin synthase catalytic subunit [K03635; EC 2.8.1.12]
  135076395: uncharacterized protein LOC135076395 [K03639; EC 4.1.99.22]

This pathway is Sulfur relay system - Ostrinia nubilalis (European corn borer).
KEGG pathway onu04122
Class: Genetic Information Processing > Folding, sorting and degradation
